Organism: Acetivibrio thermocellus ATCC 27405, genome GCF_000015865.1 (Clostridia); 4 of 15 orthologous groups of one pathway present.

- NuoL, Membrane H+-translocase/NADH:ubiquinone oxidoreductase subunit 5 (chain L)/Multisubunit Na+/H+ antiporter, MnhA subunit (COG1009; EC 7.1.1.2): CTHE_RS15770 (WP_003514855.1, 636 aa)
  a ubiquinone + NADH + 5 H(+)(in) = a ubiquinol + NAD(+) + 4 H(+)(out)
- NuoI, Formate hydrogenlyase subunit 6/NADH:ubiquinone oxidoreductase 23 kD subunit (chain I) (COG1143; EC 7.1.1.2): CTHE_RS06105 (WP_003519155.1, 382 aa), CTHE_RS12690 (WP_003513203.1, 267 aa), CTHE_RS15745 (WP_003514865.1, 128 aa)
  a ubiquinone + NADH + 5 H(+)(in) = a ubiquinol + NAD(+) + 4 H(+)(out)
- NuoF, NADH:ubiquinone oxidoreductase, NADH-binding 51 kD subunit (chain F) (COG1894; EC 7.1.1.2): CTHE_RS01785 (WP_003512583.1, 597 aa), CTHE_RS02225 (WP_003519059.1, 624 aa)
  a ubiquinone + NADH + 5 H(+)(in) = a ubiquinol + NAD(+) + 4 H(+)(out)
- NuoE, NADH:ubiquinone oxidoreductase 24 kD subunit (chain E) (COG1905; EC 7.1.1.2): CTHE_RS01770 (WP_003519094.1, 165 aa), CTHE_RS02205 (WP_003519055.1, 81 aa), CTHE_RS02220 (WP_003519058.1, 165 aa), CTHE_RS02235 (WP_003519067.1, 81 aa)
  a ubiquinone + NADH + 5 H(+)(in) = a ubiquinol + NAD(+) + 4 H(+)(out)
Not found in this genome: NuoB (COG0377), NuoD (COG0649), NuoK (COG0713), NuoA (COG0838), NuoJ (COG0839), NuoC (COG0852), NuoH (COG1005), NuoN (COG1007), NuoM (COG1008), NuoG (COG1034), NDUFA12 (COG3761)

Pathway or system: NADH dehydrogenase.
